A KEGG organism pathway
Organism: Natronosporangium hydrolyticum (Prokaryotes > Bacteria > Actinomycetota > Natronosporangium)
Projected from a reference pathway through KEGG orthologs, so not all of it need apply to this organism.
Only part of this genome's gene assignments is listed here.

## Genes
- JQS43_22510: arabinofuranosyltransferase [K13686; EC 2.4.2.46]

The pathway described above: Arabinogalactan biosynthesis - Mycobacterium - Natronosporangium hydrolyticum
KEGG pathway nhy00572
Class: Metabolism > Glycan biosynthesis and metabolism
